Protein export - Apibacter sp. B2966
KEGG pathway apib03060
Organism: Apibacter sp. B2966 (Prokaryotes > Bacteria > Bacteroidota > Apibacter)
Derived from the reference map by orthology, which does not show that the pathway is active here.
Class: Genetic Information Processing > Folding, sorting and degradation

## Genes
  secY (G8C43_04565): preprotein translocase subunit SecY [K03076]
  secE (G8C43_04250): preprotein translocase subunit SecE [K03073]
  secG (G8C43_07425): preprotein translocase subunit SecG [K03075]
  secD (G8C43_09835): protein translocase subunit SecD [K12257]
  yajC (G8C43_07440): preprotein translocase subunit YajC [K03210]
  yidC (G8C43_09870): membrane protein insertase YidC [K03217]
  secA (G8C43_02495): preprotein translocase subunit SecA [K03070; EC 7.4.2.8]
  ffh (G8C43_09225): signal recognition particle protein [K03106; EC 3.6.5.4]
  ffs (G8C43_09860): signal recognition particle sRNA small type [K01983]
  ftsY (G8C43_08500): signal recognition particle-docking protein FtsY [K03110]
  tatA (G8C43_04690): twin-arginine translocase TatA/TatE family subunit [K03116]
  G8C43_09840: twin-arginine translocase TatA/TatE family subunit [K03116]
  tatC (G8C43_01540): twin-arginine translocase subunit TatC [K03118]
  lepB (G8C43_01975): signal peptidase I [K03100; EC 3.4.21.89]
  G8C43_08580: lipoprotein signal peptidase [K03101; EC 3.4.23.36]
